Pathway: Sphingolipid metabolism - Anopheles merus
KEGG pathway amer00600
Organism: Anopheles merus (Eukaryotes > Animals > Insects > Diptera)
Genes are placed on KEGG's reference pathway by orthology. The organism may not use every step.
Only part of this genome's gene assignments is listed here.
Class: Metabolism > Lipid metabolism

Sphingosine biosynthesis (module M00099, complete in this genome)
(1) Palmitoyl-CoA => 3-Dehydrosphinganine. Palmitoyl-CoA + L-Serine <=> 3-Dehydrosphinganine + CoA + CO2 (R01281, EC 2.3.1.50). Catalysed by serine palmitoyltransferase: 121598757.
(2) 3-Dehydrosphinganine => Sphinganine. Sphinganine + NADP+ <=> 3-Dehydrosphinganine + NADPH + H+ (R02978, EC 1.1.1.102). Catalysed by 3-dehydrosphinganine reductase: Kdsr (121601869).
(3) Sphinganine => Dihydroceramide. Acyl-CoA + Sphinganine <=> CoA + Dihydroceramide (R06517, EC 2.3.1.291). Catalysed by sphingoid base N-palmitoyltransferase: 121591071.
(4) Dihydroceramide => N-Acylsphingosine. Reaction R06519.
(5) N-Acylsphingosine => Sphingosine. N-Acylsphingosine + H2O <=> Fatty acid + Sphingosine (R01494, EC 3.5.1.23). Catalysed by alkaline ceramidase: bwa (121597213); neutral ceramidase: CDase (121592688).

Further reactions
- N-Acylsphingosine => Glucosylceramide. UDP-glucose + N-Acylsphingosine <=> UDP + Glucosylceramide (R01497, EC 2.4.1.80). Catalysed by ceramide glucosyltransferase: GlcT (121599819).
- Sphingosine 1-phosphate => Ethanolamine phosphate. Sphingosine 1-phosphate <=> Ethanolamine phosphate + Hexadecenal (R06516, EC 4.1.2.27). Catalysed by sphinganine-1-phosphate aldolase: Sply (121588217).
- Dihydroceramide => Sphinganine. Dihydroceramide + H2O <=> Fatty acid + Sphinganine (R06518, EC 3.5.1.23). Catalysed by neutral ceramidase: CDase.
- Sphinganine 1-phosphate => Ethanolamine phosphate. Sphinganine 1-phosphate <=> Ethanolamine phosphate + Hexadecanal (R02464, EC 4.1.2.27). Catalysed by sphinganine-1-phosphate aldolase: Sply.
- Sphinganine 1-phosphate => Sphinganine. Sphinganine 1-phosphate + H2O <=> Sphinganine + Orthophosphate (R06520, EC 3.1.3.4). Catalysed by phospholipid phosphatase: 121597832; sphingosine-1-phosphate phosphatase 1: 121597139.
- Phytoceramide => Phytosphingosine. Phytoceramide + H2O <=> Fatty acid + Phytosphingosine (R06528, EC 3.5.1.23). Catalysed by neutral ceramidase: CDase.
- N-Acylsphingosine => Ceramide 1-phosphate. ATP + N-Acylsphingosine <=> ADP + Ceramide 1-phosphate (R01495, EC 2.7.1.138). Catalysed by ceramide kinase: 121588661.
- Ceramide 1-phosphate => N-Acylsphingosine. Ceramide 1-phosphate + H2O <=> N-Acylsphingosine + Orthophosphate (R06522, EC 3.1.3.4). Catalysed by phospholipid phosphatase: 121597832; sphingosine-1-phosphate phosphatase 1: 121597139.
- N-Acylsphingosine => Ceramide phosphoethanolamine. CDP-ethanolamine + N-Acylsphingosine <=> CMP + Ceramide phosphoethanolamine (R01503, EC 2.7.8.48). Catalysed by ceramide phosphoethanolamine synthase: Cpes (121598679).
- Sphingomyelin => N-Acylsphingosine. Sphingomyelin + H2O <=> N-Acylsphingosine + Choline phosphate (R02541, EC 3.1.4.12). Catalysed by sphingomyelin phosphodiesterase 2: nSMase (121596706); sphingomyelin phosphodiesterase 4: 121595682.
- N-Acylsphingosine <=> Sphingomyelin. N-Acylsphingosine + Phosphatidylcholine <=> Sphingomyelin + 1,2-Diacyl-sn-glycerol (R08969, EC 2.7.8.27). Catalysed by sphingomyelin synthase / ceramide phosphoethanolamine synthase / phosphatidylethanolamine phospholipase C: 121597693.
- N-Acylsphingosine => Ceramide phosphoethanolamine. Phosphatidylethanolamine + N-Acylsphingosine <=> Ceramide phosphoethanolamine + 1,2-Diacyl-sn-glycerol (R13541, EC 2.7.8.48). Catalysed by sphingomyelin synthase / ceramide phosphoethanolamine synthase / phosphatidylethanolamine phospholipase C: 121597693; ceramide phosphoethanolamine synthase / phosphatidylethanolamine phospholipase C: 121592883.
- Sphingosine => N-Acylsphingosine. Acyl-CoA + Sphingosine <=> CoA + N-Acylsphingosine (R01496, EC 2.3.1.291). Catalysed by sphingoid base N-palmitoyltransferase: 121591071.
- Glucosylceramide => N-Acylsphingosine. Glucosylceramide + H2O <=> D-Glucose + N-Acylsphingosine (R01498, EC 3.2.1.45). Catalysed by glucosylceramidase: 121587954; non-lysosomal glucosylceramidase: 121596429.
- Lactosylceramide => Glucosylceramide. Lactosylceramide + H2O <=> Glucosylceramide + D-Galactose (R03355, EC 3.2.1.23). Catalysed by beta-galactosidase: 121591054.
- Gangliotriaosylceramide-II3 sulfate => Lactosylceramide sulfate. Gangliotriaosylceramide-II3 sulfate + H2O <=> Lactosylceramide sulfate + N-Acetyl-D-galactosamine (R12963, EC 3.2.1.52). Catalysed by hexosaminidase: 121597263, Hexo2 (121603653).
- Sphingosine 1-phosphate => Sphingosine. Sphingosine 1-phosphate + H2O <=> Sphingosine + Orthophosphate (R06521, EC 3.1.3.4). Catalysed by phospholipid phosphatase: 121597832; sphingosine-1-phosphate phosphatase 1: 121597139.
- Globoside => alpha-D-Galactosyl-(1->4)-beta-D-galactosyl-(1->4)-beta-D-glucosyl-(1<->1)-ceramide. alpha-D-Galactosyl-(1->4)-beta-D-galactosyl-(1->4)-beta-D-glucosyl-(1<->1)-ceramide + N-Acetyl-D-galactosamine <=> Globoside + H2O (R04184, EC 3.2.1.52). Catalysed by hexosaminidase: 121597263, Hexo2.
- D-Galactosyl-N-acetyl-D-galactosaminyl-(N-acetylneuraminyl)-D-galactosyl-D-glucosylceramide => N-Acetyl-D-galactosaminyl-(N-acetylneuraminyl)-D-galactosyl-D-glucosylceramide. D-Galactosyl-N-acetyl-D-galactosaminyl-(N-acetylneuraminyl)-D-galactosyl-D-glucosylceramide + H2O <=> N-Acetyl-D-galactosaminyl-(N-acetylneuraminyl)-D-galactosyl-D-glucosylceramide + D-Galactose (R04633, EC 3.2.1.23). Catalysed by beta-galactosidase: 121591054.
- N-Acetyl-D-galactosaminyl-(N-acetylneuraminyl)-D-galactosyl-D-glucosylceramide => GM3. N-Acetyl-D-galactosaminyl-(N-acetylneuraminyl)-D-galactosyl-D-glucosylceramide + H2O <=> GM3 + N-Acetyl-D-galactosamine (R04586, EC 3.2.1.52). Catalysed by hexosaminidase: 121597263, Hexo2.
- GA1 => GA2. GA1 + H2O <=> GA2 + D-Galactose (R05112, EC 3.2.1.23). Catalysed by beta-galactosidase: 121591054.
- GA2 => Lactosylceramide. GA2 + H2O <=> Lactosylceramide + N-Acetyl-D-galactosamine (R03492, EC 3.2.1.52). Catalysed by hexosaminidase: 121597263, Hexo2.
- D-Glucosylsphingosine => Sphingosine. D-Glucosylsphingosine + H2O <=> D-Glucose + Sphingosine (R13178, EC 3.2.1.45). Catalysed by glucosylceramidase: 121587954; non-lysosomal glucosylceramidase: 121596429.

Other genes on the map
- Sap-r (121596740): saposin [K12382]

Modules complete in this genome
- Sphingosine biosynthesis (M00099)
- Ceramide biosynthesis (M00094)
